Mycobacterium tuberculosis 0B123ND

Carbohydrate-active enzymes of this genome, by CAZy family (locus or protein name [GenBank protein]).
Taxonomy ID: 1773
Lineage: cellular organisms; Bacteria; Bacillati; Actinomycetota; Actinomycetes; Mycobacteriales; Mycobacteriaceae; Mycobacterium; complex; Mycobacterium tuberculosis
Glycoside Hydrolases (GH) in 29 proteins; GlycosylTransferases (GT) in 40 proteins; Carbohydrate Esterases (CE) in 14 proteins; Carbohydrate-Binding Modules (CBM) in 4 proteins

GH3 (2): IQ39_20730 [AIH51032.1]; IQ39_20465 [AIH50981.1]
GH5 (1): IQ39_02730 [AIH47865.1]
GH6 (1): IQ39_19790 [AIH50863.1]
GH12 (1): IQ39_13435 (fragment) [AIH49761.1]
GH13 (4): IQ39_04155 [AIH48118.1]; IQ39_10200 [AIH49195.1]; IQ39_05370 [AIH48342.1]; IQ39_20145 [AIH50924.1]
GH15 (1): IQ39_09825 [AIH49125.1]
GH16 (1): IQ39_21215 [AIH51111.1]
GH38 (1): IQ39_15950 (fragment) [AIH50191.1]
GH57 (1): IQ39_03080 [AIH47928.1]
GH65 (2): IQ39_07680 [AIH48747.1]; IQ39_16630 [AIH50298.1]
GH76 (1): IQ39_00175 [AIH47391.1]
GH77 (1): IQ39_06450 [AIH48531.1]
GH92 (1): IQ39_01325 [AIH47603.1]
GH183 (2): IQ39_06345 [AIH48513.1]; IQ39_18250 [AIH50581.1]
GHnc (7): IQ39_03660 [AIH48032.1]; IQ39_10090 [AIH49175.1]; IQ39_09740 [AIH49113.1]; IQ39_13840 [AIH49825.1]; IQ39_06955 [AIH48626.1]; IQ39_19295 [AIH50773.1]; IQ39_10510 [AIH49243.1]
GT1 (4): IQ39_12820 [AIH49648.1]; IQ39_12835 [AIH49651.1]; IQ39_05190 [AIH48307.1]; IQ39_05180 [AIH48306.1]
GT2 (13): IQ39_05140 [AIH48299.1]; IQ39_05150 [AIH48301.1]; IQ39_01790 [AIH47690.1]; IQ39_15695 [AIH50146.1]; IQ39_12810 [AIH49646.1]; IQ39_18680 [AIH50660.1]; IQ39_18815 [AIH50687.1]; IQ39_18705 [AIH50665.1]; IQ39_01085 [AIH47560.1]; IQ39_17825 [AIH50511.1]; IQ39_07925 [AIH51139.1]; IQ39_05160 [AIH48303.1]; IQ39_05130 [AIH48297.1]
GT4 (7): IQ39_10965 [AIH49323.1]; IQ39_03565 [AIH48016.1]; IQ39_03075 [AIH47927.1]; IQ39_00795 [AIH47509.1]; IQ39_20660 [AIH51019.1]; IQ39_01175 [AIH47578.1]; IQ39_08665 [AIH48922.1]
GT20 (1): IQ39_17100 [AIH50378.1]
GT28 (1): IQ39_08495 [AIH48892.1]
GT39 (1): IQ39_13950 [AIH49842.1]
GT51 (2): IQ39_19735 [AIH50853.1]; IQ39_18110 [AIH50555.1]
GT53 (3): IQ39_18750 [AIH50674.1]; IQ39_18745 [AIH50673.1]; IQ39_18740 [AIH50672.1]
GT81 (1): IQ39_03545 [AIH48012.1]
GT83 (1): IQ39_05680 [AIH48398.1]
GT85 (1): IQ39_18735 [AIH50671.1]
GT87 (2): IQ39_03295 (PimE) [AIH47963.1]; IQ39_08630 [AIH48915.1]
GT89 (1): IQ39_18800 [AIH50684.1]
GT119 (1): IQ39_19560 [AIH50820.1]
GTnc (1): IQ39_11290 [AIH49376.1]
CE1 (5): IQ39_18795 [AIH50683.1]; IQ39_18790 [AIH50682.1]; IQ39_14305 (fragment) [AIH49903.1]; IQ39_06965 [AIH48628.1]; IQ39_20160 [AIH50927.1]
CE4 (1): IQ39_13395 [AIH49755.1]
CE5 (5): IQ39_09245 [AIH49028.1]; IQ39_16910 [AIH50345.1]; IQ39_16905 [AIH50344.1]; IQ39_07555 [AIH48724.1]; IQ39_18340 (fragment) [AIH50597.1]
CE9 (1): IQ39_16210 [AIH50235.1]
CE14 (2): IQ39_03360 [AIH47976.1]; IQ39_13485 [AIH49769.1]
CBM2 (1): IQ39_07575 [AIH48728.1]
CBM13 (1): IQ39_04640 [AIH48207.1]
CBM48+GH13 (2): IQ39_04150 [AIH48117.1]; IQ39_05365 [AIH48341.1]